One subsystem of EMBL GEMs Rothia nasimurium PT 32, a genome-scale metabolic model of Rothia nasimurium PT 32: 79 reactions and 31 genes.
The model file names no subsystems; reactions are grouped by the subsystem or pathway that their identifiers have in BiGG, VMH, KEGG or MetaCyc, so a group may be only a fragment of its pathway.

1. 3-oxoacyl-[acyl-carrier-protein] reductase (n-C4:0), EC 1.1.1.100
   Acetoacetyl-ACP + H+ + NADPH <-> (3R)-3-Hydroxyacyl-[acyl-carrier protein] + NADP+  (cytosol)
   Genes: WP_083090998.1 or WP_083092951.1

2. 3-hydroxyacyl-[acyl-carrier-protein] dehydratase (n-C4:0), EC 4.2.1.58
   (3R)-3-Hydroxyacyl-[acyl-carrier protein] -> But-2-enoyl-[acyl-carrier protein] + H2O  (cytosol)

3. Enoyl-[acyl-carrier-protein] reductase (NADH) (n-C4:0), EC 2.3.1.-
   But-2-enoyl-[acyl-carrier protein] + H+ + NADH -> Butyryl-ACP (n-C4:0ACP) + NAD+  (cytosol)

4. 3-oxoacyl-[acyl-carrier-protein] synthase (n-C6:0), EC 2.3.1.86
   Butyryl-ACP (n-C4:0ACP) + H+ + Malonyl-[acyl-carrier protein] -> 3-Oxohexanoyl-[acyl-carrier protein] + Acyl carrier protein + CO2  (cytosol)
   Genes: WP_083090827.1 or WP_083091229.1 or WP_083091259.1

5. 3-oxoacyl-[acyl-carrier-protein] reductase (n-C6:0), EC 2.3.1.86
   3-Oxohexanoyl-[acyl-carrier protein] + H+ + NADPH <-> (R)-3-Hydroxyhexanoyl-[acyl-carrier protein] + NADP+  (cytosol)
   Genes: WP_083090998.1 or WP_083092951.1

6. 3-hydroxyacyl-[acyl-carrier-protein] dehydratase (n-C6:0), EC 4.2.1.59
   (R)-3-Hydroxyhexanoyl-[acyl-carrier protein] -> H2O + Trans-Hex-2-enoyl-[acyl-carrier protein]  (cytosol)

7. Enoyl-[acyl-carrier-protein] reductase (NADH) (n-C6:0), EC 2.3.1.-
   H+ + NADH + Trans-Hex-2-enoyl-[acyl-carrier protein] -> Hexanoyl-ACP (n-C6:0ACP) + NAD+  (cytosol)

8. 3-oxoacyl-[acyl-carrier-protein] synthase (n-C8:0), EC 2.3.1.86
   H+ + Hexanoyl-ACP (n-C6:0ACP) + Malonyl-[acyl-carrier protein] -> 3-Oxooctanoyl-[acyl-carrier protein] + Acyl carrier protein + CO2  (cytosol)
   Genes: WP_083090827.1 or WP_083091229.1 or WP_083091259.1

9. 3-oxoacyl-[acyl-carrier-protein] reductase (n-C8:0), EC 2.3.1.86
   3-Oxooctanoyl-[acyl-carrier protein] + H+ + NADPH <-> (R)-3-Hydroxyoctanoyl-[acyl-carrier protein] + NADP+  (cytosol)
   Genes: WP_083090998.1 or WP_083092951.1

10. Acyl-[acyl-carrier-protein] synthetase  (n-C10:0), EC 6.2.1.20
   Acyl carrier protein + ATP + Decanoate (n-C10:0) -> AMP + Decanoyl-ACP (n-C10:0ACP) + Diphosphate  (cytosol)

11. 3-oxoacyl-[acyl-carrier-protein] synthase (n-C12:0), EC 2.3.1.86
   Decanoyl-ACP (n-C10:0ACP) + H+ + Malonyl-[acyl-carrier protein] -> 3-Oxododecanoyl-[acyl-carrier protein] + Acyl carrier protein + CO2  (cytosol)
   Genes: WP_083090827.1 or WP_083091229.1 or WP_083091259.1

12. 3-oxoacyl-[acyl-carrier-protein] reductase (n-C12:0), EC 2.3.1.86
   3-Oxododecanoyl-[acyl-carrier protein] + H+ + NADPH <-> (R)-3-Hydroxydodecanoyl-[acyl-carrier protein] + NADP+  (cytosol)
   Genes: WP_083090998.1 or WP_083092951.1

13. 3-hydroxyacyl-[acyl-carrier-protein] dehydratase (n-C12:0), EC 4.2.1.59
   (R)-3-Hydroxydodecanoyl-[acyl-carrier protein] -> H2O + Trans-Dodec-2-enoyl-[acyl-carrier protein]  (cytosol)

14. Enoyl-[acyl-carrier-protein] reductase (NADH) (n-C12:0), EC 2.3.1.-
   H+ + NADH + Trans-Dodec-2-enoyl-[acyl-carrier protein] -> Dodecanoyl-ACP (n-C12:0ACP) + NAD+  (cytosol)

15. 3-oxoacyl-[acyl-carrier-protein] synthase (n-C14:0), EC 2.3.1.86
   Dodecanoyl-ACP (n-C12:0ACP) + H+ + Malonyl-[acyl-carrier protein] -> 3-Oxotetradecanoyl-[acyl-carrier protein] + Acyl carrier protein + CO2  (cytosol)
   Genes: WP_083090827.1 or WP_083091229.1 or WP_083091259.1

16. 3-oxoacyl-[acyl-carrier-protein] reductase (n-C14:0), EC 2.3.1.86
   3-Oxotetradecanoyl-[acyl-carrier protein] + H+ + NADPH <-> (R)-3-Hydroxytetradecanoyl-[acyl-carrier protein] + NADP+  (cytosol)
   Genes: WP_083090998.1 or WP_083092951.1

17. 3-hydroxyacyl-[acyl-carrier-protein] dehydratase (n-C14:0), EC 4.2.1.59
   (R)-3-Hydroxytetradecanoyl-[acyl-carrier protein] -> H2O + Trans-Tetradec-2-enoyl-[acyl-carrier protein]  (cytosol)

18. Enoyl-[acyl-carrier-protein] reductase (NADH) (n-C14:0), EC 2.3.1.-
   H+ + NADH + Trans-Tetradec-2-enoyl-[acyl-carrier protein] -> Myristoyl-ACP (n-C14:0ACP) + NAD+  (cytosol)

19. 3-oxoacyl-[acyl-carrier-protein] synthase (n-C16:0), EC 2.3.1.86
   H+ + Malonyl-[acyl-carrier protein] + Myristoyl-ACP (n-C14:0ACP) -> 3-Oxohexadecanoyl-[acyl-carrier protein] + Acyl carrier protein + CO2  (cytosol)
   Genes: WP_083090827.1 or WP_083091229.1 or WP_083091259.1

20. 3-oxoacyl-[acyl-carrier-protein] reductase (n-C16:0), EC 2.3.1.86
   3-Oxohexadecanoyl-[acyl-carrier protein] + H+ + NADPH <-> R-3-hydroxypalmitoyl-[acyl-carrier protein] + NADP+  (cytosol)
   Genes: WP_083090998.1 or WP_083092951.1

21. 3-hydroxyacyl-[acyl-carrier-protein] dehydratase (n-C16:0), EC 4.2.1.59
   R-3-hydroxypalmitoyl-[acyl-carrier protein] -> H2O + Trans-Hexadec-2-enoyl-[acyl-carrier protein]  (cytosol)

22. Enoyl-[acyl-carrier-protein] reductase (NADPH) (n-C16:0), EC 1.3.1.10
   H+ + NADPH + Trans-Hexadec-2-enoyl-[acyl-carrier protein] -> NADP+ + Palmitoyl-ACP (n-C16:0ACP)  (cytosol)

23. Acyl-[acyl-carrier-protein] synthetase  (n-C8:0), EC 6.2.1.
   Acyl carrier protein + ATP + Octanoate (n-C8:0) -> AMP + Octanoyl-ACP (n-C8:0ACP) + Diphosphate  (cytosol)

24. 3-oxoacyl-[acyl-carrier-protein] synthase (n-C10:0), EC 2.3.1.86
   H+ + Malonyl-[acyl-carrier protein] + Octanoyl-ACP (n-C8:0ACP) -> 3-Oxodecanoyl-[acyl-carrier protein] + Acyl carrier protein + CO2  (cytosol)
   Genes: WP_083090827.1 or WP_083091229.1 or WP_083091259.1

25. 3-oxoacyl-[acyl-carrier-protein] reductase (n-C10:0), EC 2.3.1.86
   3-Oxodecanoyl-[acyl-carrier protein] + H+ + NADPH <-> (R)-3-Hydroxydecanoyl-[acyl-carrier protein] + NADP+  (cytosol)
   Genes: WP_083090998.1 or WP_083092951.1

26. 3-hydroxyacyl-[acyl-carrier-protein] dehydratase (n-C10:0), EC 4.2.1.59
   (R)-3-Hydroxydecanoyl-[acyl-carrier protein] -> H2O + Trans-Dec-2-enoyl-[acyl-carrier protein]  (cytosol)

27. Enoyl-[acyl-carrier-protein] reductase (NADH) (n-C10:0), EC 2.3.1.-
   H+ + NADH + Trans-Dec-2-enoyl-[acyl-carrier protein] -> Decanoyl-ACP (n-C10:0ACP) + NAD+  (cytosol)

28. 3-oxoacyl-[acyl-carrier-protein] synthase (n-C18:1), EC 2.3.1.179
   H+ + Cis-hexadec-9-enoyl-[acyl-carrier protein] (n-C16:1) + Malonyl-[acyl-carrier protein] -> 3-oxo-cis-vacc-11-enoyl-[acyl-carrier protein] + Acyl carrier protein + CO2  (cytosol)
   Genes: WP_083090827.1 or WP_083091229.1 or WP_083091259.1

29. 3-oxoacyl-[acyl-carrier-protein] reductase (n-C18:1), EC 1.1.1.100
   3-oxo-cis-vacc-11-enoyl-[acyl-carrier protein] + H+ + NADPH -> (R)-3-hydroxy-cis-vacc-11-enoyl-[acyl-carrier protein] + NADP+  (cytosol)
   Genes: WP_083090998.1 or WP_083092951.1

30. 3-hydroxyacyl-[acyl-carrier-protein] dehydratase (n-C18:1), EC 4.2.1.61
   (R)-3-hydroxy-cis-vacc-11-enoyl-[acyl-carrier protein] -> H2O + Trans-3-cis-11-vacceoyl-[acyl-carrier protein]  (cytosol)

31. Enoyl-[acyl-carrier-protein] reductase (NADPH) (n-C18:1), EC 1.3.1.10
   H+ + NADPH + Trans-3-cis-11-vacceoyl-[acyl-carrier protein] -> NADP+ + Cis-octadec-11-enoyl-[acyl-carrier protein] (n-C18:1)  (cytosol)

32. D-alanine-D-alanine ligase (reversible), EC 6.3.2.4
   2 D-Alanine + ATP <-> ADP + D-Alanyl-D-alanine + H+ + Phosphate  (cytosol)
   Genes: WP_083091274.1

33. UDP-N-acetylmuramoyl-L-alanyl-D-glutamyl-meso-2,6-diaminopimeloyl-D-alanyl-D-alanine synthetase, EC 6.3.2.10
   D-Alanyl-D-alanine + ATP + UDP-N-acetylmuramoyl-L-alanyl-D-gamma-glutamyl-meso-2,6-diaminopimelate -> ADP + H+ + Phosphate + UDP-N-acetylmuramoyl-L-alanyl-D-glutamyl-meso-2,6-diaminopimeloyl-D-alanyl-D-alanine  (cytosol)
   Genes: WP_083091782.1

34. Phospho-N-acetylmuramoyl-pentapeptide-transferase (meso-2,6-diaminopimelate), EC 2.7.8.13
   Undecaprenyl phosphate + UDP-N-acetylmuramoyl-L-alanyl-D-glutamyl-meso-2,6-diaminopimeloyl-D-alanyl-D-alanine -> Undecaprenyl-diphospho-N-acetylmuramoyl-L-alanyl-D-glutamyl-meso-2,6-diaminopimeloyl-D-alanyl-D-alanine + UMP  (cytosol)
   Genes: WP_083091781.1 or WP_083093780.1

35. UDP-N-acetylglucosamine-N-acetylmuramyl-(pentapeptide)pyrophosphoryl-undecaprenol N-acetylglucosamine transferase, EC 2.4.1.227
   UDP-N-acetyl-D-glucosamine + Undecaprenyl-diphospho-N-acetylmuramoyl-L-alanyl-D-glutamyl-meso-2,6-diaminopimeloyl-D-alanyl-D-alanine -> H+ + Undecaprenyl-diphospho-N-acetylmuramoyl-(N-acetylglucosamine)-L-ala-D-glu-meso-2,6-diaminopimeloyl-D-ala-D-ala + UDP  (cytosol)
   Genes: WP_083091779.1

36. Fatty-acid-CoA thioesterase (decanoate), EC 3.1.2.2
   Decanoyl-CoA (n-C10:0CoA) + H2O -> CoA + Decanoate (n-C10:0) + H+  (cytosol)
   Genes: WP_083091211.1

37. Fatty-acid-CoA thioesterase (hexadecanoate), EC 3.1.2.22
   H2O + Palmitoyl-CoA (n-C16:0CoA) -> CoA + H+ + Hexadecanoate (n-C16:0)  (cytosol)
   Genes: WP_083091211.1

38. Fatty-acid-CoA thioesterase (octadecenoate)
   H2O + Octadecenoyl-CoA (n-C18:1CoA) -> CoA + H+ + Octadecenoate (n-C18:1)  (cytosol)
   Genes: WP_083091211.1

39. Fatty-acid-CoA thioesterase (hexanoate)
   H2O + Hexanoyl-CoA (n-C6:0CoA) -> CoA + H+ + Hexanoate (n-C6:0)  (cytosol)
   Genes: WP_083091211.1

40. Fatty-acid-CoA thioesterase (octanoate)
   H2O + Octanoyl-CoA (n-C8:0CoA) -> CoA + H+ + Octanoate (n-C8:0)  (cytosol)
   Genes: WP_083091211.1

41. Fatty-acid-CoA ligase (dodecanoate transport via vectoral Co-A coupling)
   ATP [cytosol] + CoA [cytosol] + Dodecanoate (n-C12:0) [periplasm] + H+ [periplasm] -> AMP [cytosol] + Dodecanoyl-CoA (n-C12:0CoA) [cytosol] + H+ [cytosol] + Diphosphate [cytosol]

42. Fatty-acid-CoA thioesterase (dodecanoate), EC 3.1.2.2
   Dodecanoyl-CoA (n-C12:0CoA) + H2O -> CoA + Dodecanoate (n-C12:0) + H+  (cytosol)
   Genes: WP_083091211.1

43. Fatty-acid-CoA ligase (tetradecanoate transport via vectoral Co-A coupling)
   ATP [cytosol] + CoA [cytosol] + H+ [periplasm] + Tetradecanoate (n-C14:0) [periplasm] -> AMP [cytosol] + H+ [cytosol] + Diphosphate [cytosol] + Tetradecanoyl-CoA (n-C14:0CoA) [cytosol]

44. Fatty-acid-CoA thioesterase (tetradecanoate), EC 3.1.2.2
   H2O + Tetradecanoyl-CoA (n-C14:0CoA) -> CoA + H+ + Tetradecanoate (n-C14:0)  (cytosol)
   Genes: WP_083091211.1

45. Fatty-acid-CoA ligase (tetradecenoate transport via vectoral Co-A coupling)
   ATP [cytosol] + CoA [cytosol] + H+ [periplasm] + Tetradecenoate (n-C14:1) [periplasm] -> AMP [cytosol] + H+ [cytosol] + Diphosphate [cytosol] + Tetradecenoyl-CoA (n-C14:1CoA) [cytosol]

46. Fatty-acid-CoA thioesterase (tetradecenoate)
   H2O + Tetradecenoyl-CoA (n-C14:1CoA) -> CoA + H+ + Tetradecenoate (n-C14:1)  (cytosol)
   Genes: WP_083091211.1

47. Fatty-acid-CoA ligase (hexadecenoate transport via vectoral Co-A coupling)
   ATP [cytosol] + CoA [cytosol] + H+ [periplasm] + Hexadecenoate (n-C16:1) [periplasm] -> AMP [cytosol] + H+ [cytosol] + Hexadecenoyl-CoA (n-C16:1CoA) [cytosol] + Diphosphate [cytosol]

48. Fatty-acid-CoA thioesterase (hexadecenoate)
   H2O + Hexadecenoyl-CoA (n-C16:1CoA) -> CoA + H+ + Hexadecenoate (n-C16:1)  (cytosol)
   Genes: WP_083091211.1

49. Glucosamine-1-phosphate N-acetyltransferase, EC 2.3.1.157
   Acetyl-CoA + D-Glucosamine 1-phosphate -> N-Acetyl-D-glucosamine 1-phosphate + CoA + H+  (cytosol)
   Genes: WP_083093306.1

50. UDP-N-acetylglucosamine diphosphorylase, EC 2.7.7.23
   N-Acetyl-D-glucosamine 1-phosphate + H+ + UTP -> Diphosphate + UDP-N-acetyl-D-glucosamine  (cytosol)
   Genes: WP_083093306.1

51. UDP-N-acetylglucosamine 1-carboxyvinyltransferase, EC 2.5.1.7
   Phosphoenolpyruvate + UDP-N-acetyl-D-glucosamine -> Phosphate + UDP-N-acetyl-3-O-(1-carboxyvinyl)-D-glucosamine  (cytosol)
   Genes: WP_083091277.1

52. UDP-N-acetylenolpyruvoylglucosamine reductase, EC 1.3.1.98
   H+ + NADPH + UDP-N-acetyl-3-O-(1-carboxyvinyl)-D-glucosamine -> NADP+ + UDP-N-acetylmuramate  (cytosol)
   Genes: WP_083090819.1

53. UDP-N-acetylmuramoyl-L-alanine synthetase, EC 6.3.2.8
   L-Alanine + ATP + UDP-N-acetylmuramate -> ADP + H+ + Phosphate + UDP-N-acetylmuramoyl-L-alanine  (cytosol)
   Genes: WP_083091821.1

54. UDP-N-acetylmuramoyl-L-alanyl-D-glutamate synthetase, EC 6.3.2.9
   ATP + D-Glutamate + UDP-N-acetylmuramoyl-L-alanine -> ADP + H+ + Phosphate + UDP-N-acetylmuramoyl-L-alanyl-D-glutamate  (cytosol)
   Genes: WP_083091780.1

55. UDP-N-acetylmuramoyl-L-alanyl-D-glutamyl-meso-2,6-diaminopimelate synthetase, EC 6.3.2.13
   Meso-2,6-Diaminoheptanedioate + ATP + UDP-N-acetylmuramoyl-L-alanyl-D-glutamate -> ADP + H+ + Phosphate + UDP-N-acetylmuramoyl-L-alanyl-D-gamma-glutamyl-meso-2,6-diaminopimelate  (cytosol)
   Genes: WP_083091347.1 or WP_083091822.1

56. Alpha-D-glucose cytidylyltransferase, EC 2.7.7.33
   CTP + D-Glucose 1-phosphate + H+ <-> Diphosphate + CDP-glucose  (cytosol)

57. CDP glucose 4 6 dehydratase, EC 4.2.1.45
   CDP-glucose -> H2O + CDP-4-dehydro-6-deoxy-D-glucose  (cytosol)

58. CDP 4 dehydro 6 deoxyglucose reductase
   H+ + NADH + CDP-4-dehydro-6-deoxy-D-glucose -> H2O + NAD+ + CDP-4-dehydro-3-6-dideoxy-D-glucose  (cytosol)

59. CDP abequose synthase
   H+ + NADH + CDP-4-dehydro-3-6-dideoxy-D-glucose -> NAD+ + CDP-abequose  (cytosol)

60. Abequosyl transferase
   CDP-abequose + Undecaprenyl diphosphate galactose-rhamnose-mannose -> CDP + H+ + Undecaprenyl diphosphate galactose-rhamnose-mannose-abequose  (cytosol)

61. O-antigen Acetyl-Transferase
   Acetyl-CoA + Undecaprenyl diphosphate galactose-rhamnose-mannose-abequose -> CoA + Undecaprenyl diphosphate galactose-rhamnose-mannose-abequose-acetyl  (cytosol)

62. Glucose-1-phosphate thymidylyltransferase, EC 2.7.7.24
   DTTP + D-Glucose 1-phosphate + H+ -> DTDPglucose + Diphosphate  (cytosol)
   Genes: WP_083091714.1 or WP_083093340.1

63. DTDPglucose 4,6-dehydratase, EC 4.2.1.46
   DTDPglucose -> DTDP-4-dehydro-6-deoxy-D-glucose + H2O  (cytosol)
   Genes: WP_083091713.1 or WP_083093619.1

64. DTDP-4-dehydrorhamnose 3,5-epimerase, EC 5.1.3.13
   DTDP-4-dehydro-6-deoxy-D-glucose -> DTDP-4-dehydro-6-deoxy-L-mannose  (cytosol)

65. UTP-glucose-1-phosphate uridylyltransferase (irreversible), EC 2.7.7.9
   D-Glucose 1-phosphate + H+ + UTP -> Diphosphate + UDPglucose  (cytosol)
   Genes: WP_083090701.1

66. UDPglucose 6-dehydrogenase, EC 1.1.1.22
   H2O + 2 NAD+ + UDPglucose -> 3 H+ + 2 NADH + UDP-D-glucuronate  (cytosol)
   Genes: WP_083091755.1

67. Glutamine-fructose-6-phosphate transaminase, EC 2.6.1.16
   D-Fructose 6-phosphate + L-Glutamine -> D-Glucosamine 6-phosphate + L-Glutamate  (cytosol)
   Genes: WP_083090751.1

68. Phosphoglucosamine mutase, EC 5.4.2.10
   D-Glucosamine 1-phosphate <-> D-Glucosamine 6-phosphate  (cytosol)
   Genes: WP_083090588.1 or WP_083090745.1

69. Glutamate racemase, EC 5.1.1.3
   D-Glutamate <-> L-Glutamate  (cytosol)
   Genes: WP_083091403.1

70. Mannose-1-phosphate guanylyltransferase (GDP), EC 2.7.7.22
   GDP + H+ + D-Mannose 1-phosphate -> GDP-D-mannose + Phosphate  (cytosol)
   Genes: WP_083093139.1

71. Mannosyl transferase
   GDP-D-mannose + Undecaprenyl diphosphate galactose-rhamnose -> GDP + H+ + Undecaprenyl diphosphate galactose-rhamnose-mannose  (cytosol)

72. Murein polymerizing transglycosylase
   2 Undecaprenyl-diphospho-N-acetylmuramoyl-(N-acetylglucosamine)-L-ala-D-glu-meso-2,6-diaminopimeloyl-D-ala-D-ala -> 2 H+ + Two linked disacharide pentapeptide murein units (uncrosslinked, middle of chain) + 2 Undecaprenyl diphosphate  (extracellular space)
   Genes: WP_083091995.1

73. Murein crosslinking transpeptidase 1A:(A2pm->D-ala) (periplasm)
   Two linked disacharide pentapeptide murein units (uncrosslinked, middle of chain) -> D-Alanine + Two disacharide linked murein units, pentapeptide crosslinked tetrapeptide (A2pm->D-ala) (middle of chain)  (extracellular space)
   Genes: WP_083091995.1

74. Murein crosslinking transpeptidase 1B:(A2pm->A2pm) (periplasm)
   Two linked disacharide pentapeptide murein units (uncrosslinked, middle of chain) -> D-Alanyl-D-alanine + Two disacharide linked murein units, pentapeptide corsslinked tripeptide (A2pm->A2pm) (middle of chain)  (extracellular space)
   Genes: WP_083091995.1

75. Murein polymerizing transglycosylase 2 (three linked units)
   Two linked disacharide pentapeptide murein units (uncrosslinked, middle of chain) + Undecaprenyl-diphospho-N-acetylmuramoyl-(N-acetylglucosamine)-L-ala-D-glu-meso-2,6-diaminopimeloyl-D-ala-D-ala -> H+ + Three linked disacharide pentapeptide murein units (uncrosslinked, middle of chain) + Undecaprenyl diphosphate  (extracellular space)
   Genes: WP_083091995.1

76. Murein crosslinking transpeptidase 1A:(A2pm->D-ala) (periplasm)
   Three linked disacharide pentapeptide murein units (uncrosslinked, middle of chain) -> 2 D-Alanine + Three disacharide linked murein units (pentapeptide crosslinked tetrapeptide (A2pm->D-ala) tetrapeptide corsslinked tetrapeptide (A2pm->D-ala)) (middle of chain)  (extracellular space)
   Genes: WP_083091995.1

77. Undecaprenyl-diphosphatase
   H2O + Undecaprenyl diphosphate -> H+ + Phosphate + Undecaprenyl phosphate  (cytosol)
   Genes: WP_083091011.1

78. Undecaprenol-phosphate galactosephosphotransferase
   2 H+ + Undecaprenyl phosphate + UDPgalactose -> UMP + Undecaprenyl diphosphate galactose  (cytosol)

79. Rhamnosyl transferase
   DTDP-L-rhamnose + Undecaprenyl diphosphate galactose -> DTDP + H+ + Undecaprenyl diphosphate galactose-rhamnose  (cytosol)

Genes: WP_083090998.1, WP_083092951.1, WP_083090827.1, WP_083091229.1, WP_083091259.1, WP_083091274.1, WP_083091211.1, WP_083093306.1, WP_083091714.1, WP_083093340.1, WP_083090701.1, WP_083090751.1, WP_083091403.1, WP_083093139.1, WP_083091995.1, WP_083091781.1, WP_083093780.1, WP_083090588.1, WP_083090745.1, WP_083091713.1, WP_083093619.1, WP_083091347.1, WP_083091822.1, WP_083091277.1, WP_083091779.1, WP_083091780.1, WP_083091821.1, WP_083090819.1, WP_083091011.1, WP_083091755.1, WP_083091782.1

Subsystem: Cell Envelope Biosynthesis